EMBL GEMs Psychroserpens damuponensis JCM 17632: genome-scale metabolic model of Psychroserpens damuponensis JCM 17632
Built automatically with CarveMe from the RefSeq genome (Machado et al. 2018, PMID 30192979).

The model has 1403 reactions, 1041 metabolites and 577 genes. Metabolites by compartment: cytosol 755, periplasm 148, extracellular space 138.
The model file names no subsystems; reactions are grouped by the subsystem or pathway that their identifiers have in BiGG, VMH, KEGG or MetaCyc, so a group may be only a fragment of its pathway.

Subsystems (reactions, genes):
- Exchange and demand reactions: 136, 0
- Cell Envelope Biosynthesis: 114, 34
- Cofactor and Prosthetic Group Biosynthesis: 101, 87
- Nucleotide Salvage Pathway: 92, 47
- Glycerophospholipid metabolism: 91, 9
- Transport, Inner Membrane: 82, 29
- Alternate Carbon Metabolism: 71, 47
- Transport, Outer Membrane Porin: 59, 2
- Transport: 49, 28
- Membrane Lipid Metabolism: 43, 20
- Transport, extracellular: 32, 12
- Purine and Pyrimidine Biosynthesis: 24, 21
- Tyrosine, Tryptophan, and Phenylalanine Metabolism: 23, 19
- Glycolysis / Gluconeogenesis: 23, 24
- Arginine and proline metabolism: 22, 19
- Reactions with no subsystem: 20, 13
- Valine, leucine, and isoleucine metabolism: 19, 14
- Methionine Metabolism: 19, 16
- Inorganic Ion Transport and Metabolism: 19, 14
- Lysine metabolism: 16, 9
- Lipopolysaccharide Biosynthesis / Recycling: 15, 15
- Transport, Outer Membrane: 14, 6
- Murein Recycling: 14, 11
- Histidine metabolism: 14, 12
- Threonine and Lysine Metabolism: 13, 14
- Folate Metabolism: 13, 9
- Amino acids and related molecules: 11, 7
- Citric Acid Cycle: 11, 12
- Murein Biosynthesis: 10, 6
- Cysteine Metabolism: 10, 21
- Glycine and Serine Metabolism: 10, 10
- Oxidative Phosphorylation: 8, 12
- Pentose phosphate pathway: 8, 8
- Aromatic Compound degradation: 7, 2
- Lipids: 7, 6
- Alanine and Aspartate Metabolism: 7, 9
- 4 hydroxyphenylacetate catabolism: 6, 2
- Tyrosine metabolism: 6, 4
- Pyruvate metabolism: 6, 5
- Glutamate metabolism: 6, 9
- NAD Metabolism: 6, 6
- Aromatic Compounds Degradation, B Ketoadipate pathway: 5, 1
- Nitrogen metabolism: 5, 5
- Anaplerotic Reactions: 5, 7
- Aromatic Compounds Degradation, Toluene Pathway: 4, 2
- Nucleotides and nucleic acids: 4, 3
- Lysine biosynthesis: 4, 3
- Amino Acid Metabolism: 4, 3
- Pyrimidine metabolism: 4, 3
- Valine, leucine and isoleucine degradation: 4, 2
- Riboflavin metabolism: 3, 3
- Nucleotide Metabolism: 3, 3
- TCA cycle: 3, 5
- Carbohydrates and related molecules: 3, 3
- Sulfur metabolism: 3, 3
- Methylglyoxal Metabolism: 3, 2
- Folate biosynthesis: 3, 2
- Sterol Biosynthesis: 3, 1
- Glucan Metabolism: 3, 1
- Glyoxylate and dicarboxylate metabolism: 3, 4
- Glycine, serine, alanine, and threonine metabolism: 3, 2
- Mannan Metabolism: 3, 1
- Fatty Acid Degradation: 2, 2
- Vitamins and Cofactor Biosynthesis: 2, 2
- Propanoate metabolism: 2, 2
- Nucleotides: 2, 3
- Glycerolipid metabolism: 2, 4
- Glycine, serine and threonine metabolism: 2, 0
- Other Amino Acid Metabolism: 2, 2
- cyanophycin metabolism: 2, 2
- Membrane bioenergetics: 2, 1
- Purine metabolism: 2, 2
- Polyprenyl Metabolism: 2, 1
- Central Metabolism: 2, 5
- Galactose metabolism: 2, 0
- Starch and sucrose metabolism: 2, 2
- Mannitol Metabolism: 2, 0
- Biomass and maintenance functions: 2, 3
- Gluconeogenesis: 2, 1
- Respiration: 2, 2
- Xylan Metabolism: 2, 1
- Benzoate degradation: 1, 1
- Urea cycle and metabolism of amino groups: 1, 1
- IMP Biosynthesis: 1, 2
- Redox Metabolism: 1, 2
- Tryptophan metabolism: 1, 1
- Starch metabolism: 1, 1
- Phenylalanine, tyrosine and tryptophan biosynthesis: 1, 2
- UTP/CTP de novo Synthesis: 1, 1
- Phenylacetyl-CoA pathway: 1, 3
- Tetrahydrobiopterin: 1, 1
- Cellulose Metabolism: 1, 1
- Fatty Acid Metabolism: 1, 0
- One carbon pool by folate: 1, 2
- Glyoxylate Metabolism: 1, 1
- Glycogen Metabolism: 1, 1
- Calvin cycle/Pentose phosphate pathway: 1, 0
- Glutathione metabolism: 1, 1
- Butanoate metabolism: 1, 3
- Terpenoid backbone biosynthesis: 1, 1
- ICIT transport: 1, 0
- Fatty acid synthesis: 1, 2
- Fatty acid elongation: 1, 2
- Respiratory chain: 1, 1
- Fructose and mannose metabolism: 1, 1
- 1 2 Propanediol Catabolism: 1, 0
- Other: 1, 0
- Nitrite metabolism: 1, 1
- Phenylalanine metabolism: 1, 0
- Homogentisate Pathway: 1, 0
- Vitamin B6 metabolism: 1, 2
- Pyridoxine Metabolism: 1, 1
- Phosphate and sulfur: 1, 1
- Cofactor and Prosthetic Group Metabolism: 1, 4

Biomass reaction Biomass reaction: 0.000215957 10-Formyltetrahydrofolate + 0.497466 L-Alanine + 0.000215957 S-Adenosyl-L-methionine + 0.286451 L-Arginine + 0.233442 L-Asparagine + 0.233442 L-Aspartate + 52.4155 ATP + 0.00504062 Calcium + 0.00504062 Chloride + 0.000557809 Coenzyme A + 9.68419e-05 Co2+ + 0.129292 CTP + 0.000686609 Cu2+ + 0.0886878 L-Cysteine + 0.0253397 DATP + 0.0261638 DCTP + 0.0261638 DGTP + 0.0253397 DTTP + 0.000215957 Flavin adenine dinucleotide oxidized + 0.00650293 Fe2+ + 0.00756142 Fe3+ + 0.254849 L-Glutamine + 0.254849 L-Glutamate + 0.59329 Glycine + 0.208303 GTP + 47.0666 H2O + 0.0917461 L-Histidine + 0.281354 L-Isoleucine + 0.189029 Potassium + 0.436303 L-Leucine + 0.332324 L-Lysine + 0.148832 L-Methionine + 0.00840103 Magnesium + 0.000215957 5,10-Methylenetetrahydrofolate + 0.000669178 Mn2+ + 9.68419e-05 Menaquinol 8 + 0.00177318 Nicotinamide adenine dinucleotide + 0.000432883 Nicotinamide adenine dinucleotide phosphate + 0.179414 L-Phenylalanine + 0.214074 L-Proline + 0.000215957 Pyridoxal 5'-phosphate + 0.000215957 Riboflavin + 0.208977 L-Serine + 0.004201 Sulfate + 0.000215957 5,6,7,8-Tetrahydrofolate + 0.000215957 Thiamine diphosphate + 0.245675 L-Threonine + 0.0550478 L-Tryptophan + 0.133541 L-Tyrosine + 0.0968419 Undecaprenyl-diphospho-N-acetylmuramoyl-(N-acetylglucosamine)-L-ala-D-glu-meso-2,6-diaminopimeloyl-D-ala-D-ala + 0.139553 UTP + 0.409798 L-Valine + 0.000330231 Zinc => 52.2462 ADP + 52.2462 H+ + 52.242 Phosphate + 0.749462 Diphosphate